Organism: Brachypodium distachyon
Source: MapMan bin assignment (PLAZA 5.0)

CER1-CER3 complex (16):
LOC100843568, LOC100825208, LOC100832673, LOC100833807, LOC100831901, LOC100836907, LOC100833295, LOC100830606, LOC100836128, LOC100833914, LOC100837949, LOC100828390, LOC100837880, LOC100841834, LOC100841405, LOC100821253

MapMan bin: Cell wall organisation > cutin and suberin > cuticular lipid formation > alkane-forming pathway
Identifier: 21.9.1.7
Parent bin: Cell wall organisation > cutin and suberin > cuticular lipid formation
Child terms with annotated genes: Cell wall organisation > cutin and suberin > cuticular lipid formation > alkane-forming pathway > CER1-CER3 alkane-forming complex (16)
